A KEGG organism pathway
Organism: Heyndrickxia coagulans 2-6 (Prokaryotes > Bacteria > Bacilli > Heyndrickxia)
The steps and any description are KEGG's general ones. This genome's genes are matched to them by orthology.

Interactions and regulation (reference wiring, genes placed by orthology)
  Key: -> activation, -| inhibition, => induced expression, =| repressed expression, --- binding, -+- dissociation, ..> indirect effect, -/- lost interaction, ... state change.
  BCO26_2012 [moaD] --- BCO26_2010 [moeB]
  BCO26_2012 [moaD] -> moaE
  BCO26_0447 [iscS]/BCO26_1811 [iscS]/BCO26_1995 [iscS] -> BCO26_2010 [moeB]

Genes
  BCO26_0447: Cysteine desulfurase [K04487; EC 2.8.1.7]
  BCO26_1811: Cysteine desulfurase [K04487; EC 2.8.1.7]
  BCO26_1995: aminotransferase class V [K04487; EC 2.8.1.7]
  BCO26_1810: tRNA (5-methylaminomethyl-2-thiouridylate)-methyltransferase [K00566; EC 2.8.1.13]
  moaE (BCO26_2013): molybdopterin biosynthesis MoaE protein [K03635; EC 2.8.1.12]
  narA (BCO26_2018): molybdenum cofactor biosynthesis protein [K03639; EC 4.1.99.22]
  BCO26_2012: molybdopterin converting factor, subunit 1 [K03636]
  BCO26_2010: UBA/THIF-type NAD/FAD binding protein [K21029; EC 2.7.7.80]
  moaC (BCO26_2011): molybdenum cofactor biosynthesis protein [K03637; EC 4.6.1.17]

This pathway is Sulfur relay system - Heyndrickxia coagulans 2-6.
KEGG pathway bck04122
Class: Genetic Information Processing > Folding, sorting and degradation
